A KEGG organism pathway
Organism: Streptomyces platensis (Prokaryotes > Bacteria > Actinomycetota > Streptomyces)
Projected from a reference pathway through KEGG orthologs, so not all of it need apply to this organism.
Only part of this genome's gene assignments is listed here.

[Reactions]
* Demethylphosphinothricin => N-Acetyldemethylphosphinothricin. Demethylphosphinothricin + Acetyl-CoA <=> N-Acetyldemethylphosphinothricin + CoA (R08871, EC 2.3.1.183). Catalysed by phosphinothricin acetyltransferase: CP981_16475.
* L-Phosphinothricin => N-Acetylphosphinothricin. Acetyl-CoA + L-Phosphinothricin <=> CoA + N-Acetylphosphinothricin (R08938, EC 2.3.1.183). Catalysed by phosphinothricin acetyltransferase: CP981_16475.

Name of this pathway: Phosphonate and phosphinate metabolism - Streptomyces platensis
KEGG pathway spla00440
Class: Metabolism > Metabolism of other amino acids
